L-arginine biosynthesis in Sphaerobolus stellatus SS14

Class: Amino-acid biosynthesis. Proteins placed by automatic annotation (unreviewed entries).

Sub-pathway: N(2)-acetyl-L-ornithine from L-glutamate
Step 1 of 4: amino-acid N-acetyltransferase (EC 2.3.1.1). Genes: M422DRAFT_72288 (A0A0C9UIB9)
  L-glutamate + acetyl-CoA = N-acetyl-L-glutamate + CoA + H(+) [RHEA:24292]
